Organism: Rattus norvegicus (translated from human by orthology)
Evidence: text mining, prediction, high-throughput screens or automatic expansion of pathway diagrams; not curated as such by hand

Text-mined or predicted regulation:
1. Transcription factors without a cited paper, each regulates transcription of [this gene product]: E2f4 [ARACNe-GTEx, PAZAR, DoRothEA confidence D]

Target: Riox1
Identifier: D3ZU57
Protein name: Ribosomal oxygenase 1